# Phytohormone action > signalling peptides > NCRP (non-cysteine-rich-peptide) category > GLV/RGF/CLEL-peptide activity

Organism: Hordeum vulgare
Source: MapMan bin assignment (PLAZA 5.0)

Phytohormone action > signalling peptides > NCRP (non-cysteine-rich-peptide) category > GLV/RGF/CLEL-peptide activity > RGF-precursor polypeptide (8):
- Horvu_MOREX_2H01G487300
- Horvu_MOREX_2H01G487500
- Horvu_MOREX_2H01G502300
- Horvu_MOREX_2H01G593600
- Horvu_MOREX_2H01G714700
- Horvu_MOREX_6H01G231900
- Horvu_MOREX_6H01G317200
- Horvu_MOREX_7H01G546100

Phytohormone action > signalling peptides > NCRP (non-cysteine-rich-peptide) category > GLV/RGF/CLEL-peptide activity > RGF-peptide receptor (RGFR) (6):
- Horvu_MOREX_1H01G165600
- Horvu_MOREX_2H01G012300
- Horvu_MOREX_3H01G101800
- Horvu_MOREX_5H01G413500
- Horvu_MOREX_7H01G286600
- Horvu_MOREX_7H01G497900

Identifier: 11.10.1.8
Parent bin: Phytohormone action > signalling peptides > NCRP (non-cysteine-rich-peptide) category
Child terms with annotated genes: Phytohormone action > signalling peptides > NCRP (non-cysteine-rich-peptide) category > GLV/RGF/CLEL-peptide activity > RGF-precursor polypeptide (8); Phytohormone action > signalling peptides > NCRP (non-cysteine-rich-peptide) category > GLV/RGF/CLEL-peptide activity > RGF-peptide receptor (RGFR) (6)
